# RNA processing > pre-RNA splicing > spliceosome-associated non-snRNP factor activities > splicing factor (PTB)

Organism: Solanum lycopersicum
Source: MapMan bin assignment (MapMan store resource 539)

Genes assigned to this bin (2):
- LOC101251752 (polypyrimidine tract-binding protein homolog 2)
- LOC101251347 (polypyrimidine tract-binding protein homolog 1)

Identifier: 16.1.4.8
Parent bin: RNA processing > pre-RNA splicing > spliceosome-associated non-snRNP factor activities
